UDP-alpha-D-glucuronate biosynthesis (from myo-inositol) in Ectocarpus fasciculatus
Subsystem of 16bestgem Ectocarpus fasciculatus MALE, a genome-scale metabolic model of Ectocarpus fasciculatus. It holds 3 reactions and 3 genes.

reaction | equation | compartment | EC | gene rule | PMID
glucuronate-1-phosphate uridylyltransferase | H+ + α-D-glucuronate 1-phosphate + UTP <-> UDP-α-D-glucuronate + diphosphate | cytosol | - | E_fasciculatus_M_contig74_17091_1 | -
myo-Inositol:oxygen oxidoreductase | dioxygen + myo-inositol -> aldehydo-D-glucuronate + H2O + H+ | cytosol | - | E_fasciculatus_M_contig12_2025_1 and E_fasciculatus_M_contig12_2026_1 | -
RXN-14693 | D-glucopyranuronate <-> aldehydo-D-glucuronate | cytosol | - | - | -

Genes: E_fasciculatus_M_contig74_17091_1, E_fasciculatus_M_contig12_2025_1, E_fasciculatus_M_contig12_2026_1